Protein biosynthesis > ribosome biogenesis > rRNA biosynthesis > ITS1 rRNA removal > pre-rRNA processing endonuclease (NOB1)
Marchantia polymorpha, MapMan bin assignment (PLAZA 5.0)

Identifier: 17.1.1.8.3
Parent bin: Protein biosynthesis > ribosome biogenesis > rRNA biosynthesis > ITS1 rRNA removal

Genes assigned to this bin (1):
- Mapoly0033s0014
